Organism: Zostera marina. Proteins placed by automatic annotation (unreviewed entries).

Sub-pathway: sucrose from D-fructose 6-phosphate and UDP-alpha-D-glucose
Step 1 of 2: sucrose-phosphate synthase (EC 2.4.1.14). Genes: ZOSMA_385G00080 (A0A0K9P4V9), ZOSMA_30G00630 (A0A0K9P9N0), ZOSMA_304G00080 (A0A0K9PAE9), ZOSMA_255G00080 (A0A0K9PFY1)
  beta-D-fructose 6-phosphate + UDP-alpha-D-glucose = sucrose 6(F)-phosphate + UDP + H(+) [RHEA:22172]
Step 2 of 2: sucrose-phosphate phosphatase (EC 3.1.3.24). Genes: ZOSMA_6G02300 (A0A0K9NRR7)
  sucrose 6(F)-phosphate + H2O = sucrose + phosphate [RHEA:19289]

Pathway: sucrose biosynthesis (glycan biosynthesis) in Zostera marina.
